Organism: Rhodanobacter thiooxydans. Proteins placed by automatic annotation (unreviewed entries).

Sub-pathway: L-serine from 3-phospho-D-glycerate
Step 1 of 3: phosphoglycerate dehydrogenase (EC 1.1.1.95); 2-oxoglutarate reductase (EC 1.1.1.399). Genes: RHOFW104T7_11510 (A0A154QIR1)
  (2R)-3-phosphoglycerate + NAD(+) = 3-phosphooxypyruvate + NADH + H(+) [RHEA:12641]
  (R)-2-hydroxyglutarate + NAD(+) = 2-oxoglutarate + NADH + H(+) [RHEA:49612]
Step 2 of 3: phosphoserine transaminase (EC 2.6.1.52). Genes: serC (RHOFW104T7_10140, A0A154QJG8)
  O-phospho-L-serine + 2-oxoglutarate = 3-phosphooxypyruvate + L-glutamate [RHEA:14329]
  4-(phosphooxy)-L-threonine + 2-oxoglutarate = (R)-3-hydroxy-2-oxo-4-phosphooxybutanoate + L-glutamate [RHEA:16573]

Pathway: L-serine biosynthesis (amino-acid biosynthesis) in Rhodanobacter thiooxydans.
